Oleoresin biosynthesis in Pinus massoniana

Class: Terpene metabolism. Proteins placed by automatic annotation (unreviewed entries).

Other members. Genes: U3N229, A0A077HAK5, APS (A0A5B8NK45), A0A7D5M167, A0A7D5M2A8, A0A7T0NB30, A0A8K0YVI6, A0A8K0YVI8, A0A8K0YVJ6, A0A8K1DPU0, A0A8K1DQ59
